(S)-3-hydroxy-3-methylglutaryl-CoA degradation in Metarhizium robertsii ARSEF 23

Class: Metabolic intermediate metabolism. Proteins placed by automatic annotation (unreviewed entries).

Sub-pathway: acetoacetate from (S)-3-hydroxy-3-methylglutaryl-CoA
Step 1 of 1: hydroxymethylglutaryl-CoA lyase (EC 4.1.3.4). Genes: MAA_01661 (E9EP69), MAA_01861 (E9EPX3)
  (3S)-3-hydroxy-3-methylglutaryl-CoA = acetoacetate + acetyl-CoA [RHEA:24404]
